Glycine biosynthesis in Pseudomonas corrugata

Class: Amino-acid biosynthesis. Proteins placed by automatic annotation (unreviewed entries).

Sub-pathway: glycine from L-serine
Step 1 of 1: glycine hydroxymethyltransferase (EC 2.1.2.1). Genes: glyA (ALQ77_00567, A0A3M3EAQ2), glyA (ALQ77_04514, A0A3M3EG06)
  (6R)-5,10-methylene-5,6,7,8-tetrahydrofolate + glycine + H2O = (6S)-5,6,7,8-tetrahydrofolate + L-serine [RHEA:15481]
